# Secondary metabolism > phenolics > p-coumaroyl-CoA biosynthesis > p-coumarate:CoA ligase (4CL)

Organism: Magnolia biondii
Source: MapMan bin assignment (PLAZA 5.0)

Genes assigned to this bin (3):
- MBI04_g34385_MAGBIO
- MBI14_g17357_MAGBIO
- MBI16_g35922_MAGBIO

Identifier: 9.2.1.3
Parent bin: Secondary metabolism > phenolics > p-coumaroyl-CoA biosynthesis
